Beta-alanine biosynthesis in Rhynochetos jubatus

Class: Amino-acid biosynthesis. Proteins placed by automatic annotation (unreviewed entries).

Member: dihydropyrimidine dehydrogenase (NADP(+)) (EC 1.3.1.2). Genes: Dpyd (RHYJUB_R04993, A0A7K6RSK2)
  5,6-dihydrouracil + NADP(+) = uracil + NADPH + H(+) [RHEA:18093]
